# Histidine metabolism - Ignavibacterium album
KEGG pathway ial00340
Organism: Ignavibacterium album (Prokaryotes > Bacteria > Ignavibacteriota > Ignavibacterium)
The steps and any description are KEGG's general ones. This genome's genes are matched to them by orthology.
Class: Metabolism > Amino acid metabolism

Histidine biosynthesis, PRPP => histidine (module M00026, complete in this genome)
(1) 5-Phospho-alpha-D-ribose 1-diphosphate <=> 1-(5-Phospho-D-ribosyl)-ATP. 1-(5-Phospho-D-ribosyl)-ATP + Diphosphate <=> ATP + 5-Phospho-alpha-D-ribose 1-diphosphate (R01071, EC 2.4.2.17). Catalysed by ATP phosphoribosyltransferase: hisG (IALB_0449).
(2) 1-(5-Phospho-D-ribosyl)-ATP => Phosphoribosyl-AMP. 1-(5-Phospho-D-ribosyl)-ATP + H2O <=> Phosphoribosyl-AMP + Diphosphate (R04035, EC 3.6.1.31). Catalysed by phosphoribosyl-AMP cyclohydrolase / phosphoribosyl-ATP pyrophosphohydrolase: hisI (IALB_0456).
(3) Phosphoribosyl-AMP => 5-(5-Phospho-D-ribosylaminoformimino)-1-(5-phosphoribosyl)-imidazole-4-carboxamide. Phosphoribosyl-AMP + H2O <=> 5-(5-Phospho-D-ribosylaminoformimino)-1-(5-phosphoribosyl)-imidazole-4-carboxamide (R04037, EC 3.5.4.19). Catalysed by phosphoribosyl-AMP cyclohydrolase / phosphoribosyl-ATP pyrophosphohydrolase: hisI.
(4) 5-(5-Phospho-D-ribosylaminoformimino)-1-(5-phosphoribosyl)-imidazole-4-carboxamide <=> N-(5'-Phospho-D-1'-ribulosylformimino)-5-amino-1-(5''-phospho-D-ribosyl)-4-imidazolecarboxamide (R04640, EC 5.3.1.16). Catalysed by phosphoribosylformimino-5-aminoimidazole carboxamide ribotide isomerase: hisA (IALB_0454).
(5) N-(5'-Phospho-D-1'-ribulosylformimino)-5-amino-1-(5''-phospho-D-ribosyl)-4-imidazolecarboxamide => D-erythro-1-(Imidazol-4-yl)glycerol 3-phosphate. N-(5'-Phospho-D-1'-ribulosylformimino)-5-amino-1-(5''-phospho-D-ribosyl)-4-imidazolecarboxamide + L-Glutamine <=> D-erythro-1-(Imidazol-4-yl)glycerol 3-phosphate + 1-(5'-Phosphoribosyl)-5-amino-4-imidazolecarboxamide + L-Glutamate (R04558, EC 4.3.2.10). Catalysed by imidazole glycerol-phosphate synthase subunit HisF: hisF (IALB_0455); imidazole glycerol-phosphate synthase subunit HisH: hisH (IALB_0206), hisH (IALB_0453).
(6) D-erythro-1-(Imidazol-4-yl)glycerol 3-phosphate => 3-(Imidazol-4-yl)-2-oxopropyl phosphate. D-erythro-1-(Imidazol-4-yl)glycerol 3-phosphate <=> 3-(Imidazol-4-yl)-2-oxopropyl phosphate + H2O (R03457, EC 4.2.1.19). Catalysed by imidazoleglycerol-phosphate dehydratase / histidinol-phosphatase: hisB (IALB_0452).
(7) 3-(Imidazol-4-yl)-2-oxopropyl phosphate <=> L-Histidinol phosphate. L-Histidinol phosphate + 2-Oxoglutarate <=> 3-(Imidazol-4-yl)-2-oxopropyl phosphate + L-Glutamate (R03243, EC 2.6.1.9). Catalysed by histidinol-phosphate aminotransferase: hisC (IALB_0451).
(8) L-Histidinol phosphate => L-Histidinol. L-Histidinol phosphate + H2O <=> L-Histidinol + Orthophosphate (R03013, EC 3.1.3.15). Catalysed by imidazoleglycerol-phosphate dehydratase / histidinol-phosphatase: hisB; histidinol-phosphatase: IALB_2939.
(9) L-Histidinol => L-Histidinal. L-Histidinol + NAD+ <=> L-Histidinal + NADH + H+ (R03012, EC 1.1.1.23). Catalysed by histidinol dehydrogenase: hisD (IALB_0450).
(10) L-Histidinal => L-Histidine. L-Histidinal + H2O + NAD+ <=> L-Histidine + NADH + H+ (R01163, EC 1.1.1.23). Catalysed by histidinol dehydrogenase: hisD.

Histidine degradation, histidine => N-formiminoglutamate => glutamate (module M00045, complete in this genome)
(1) L-Histidine => Urocanate. L-Histidine <=> Urocanate + Ammonia (R01168, EC 4.3.1.3). Catalysed by histidine ammonia-lyase: hutH (IALB_2868).
(2) Urocanate => 4-Imidazolone-5-propanoate. 4-Imidazolone-5-propanoate <=> Urocanate + H2O (R02914, EC 4.2.1.49). Catalysed by urocanate hydratase: hutU (IALB_0783).
(3) 4-Imidazolone-5-propanoate => N-Formimino-L-glutamate. 4-Imidazolone-5-propanoate + H2O <=> N-Formimino-L-glutamate (R02288, EC 3.5.2.7). Catalysed by imidazolonepropionase: hutI (IALB_1450).
(4) N-Formimino-L-glutamate => N-Formyl-L-glutamate. Reaction R02286. No gene is listed for this step.
(5) N-Formyl-L-glutamate => L-Glutamate. Reaction R00525. No gene is listed for this step.
Alternative to steps 4-5: N-Formimino-L-glutamate <=> L-Glutamate. 5-Formiminotetrahydrofolate + L-Glutamate <=> Tetrahydrofolate + N-Formimino-L-glutamate (R02287, EC 2.1.2.5). Catalysed by glutamate formiminotransferase / formiminotetrahydrofolate cyclodeaminase: IALB_1037.

Modules complete in this genome
Histidine biosynthesis, PRPP => histidine (M00026)
Histidine degradation, histidine => N-formiminoglutamate => glutamate (M00045)
